Two-component system - Stomatobaculum sp. F0698
KEGG pathway stom02020
Organism: Stomatobaculum sp. F0698 (Prokaryotes > Bacteria > Clostridia > Stomatobaculum)
Genes are placed on KEGG's reference pathway by orthology. The organism may not use every step.
Class: Environmental Information Processing > Signal transduction

Interactions and regulation (reference wiring, genes placed by orthology):
Key: -> activation, -| inhibition, => induced expression, =| repressed expression, --- binding, -+- dissociation, ..> indirect effect, -/- lost interaction, ... state change.
L-Glutamine is linked to QU660_01910 [glnK] (relation type not given)
QU660_01910 [glnK] -> QU660_01915 [glnL] (phosphorylation)
QU660_01915 [glnL] => glsA
QU660_00370 [yesM] -> QU660_00365 [yesN] (phosphorylation)

Genes:
QU660_07835: PDZ domain-containing protein [K04771; EC 3.4.21.107]
dnaA (QU660_09410): chromosomal replication initiator protein DnaA [K02313]
QU660_00825: hypothetical protein [K01910; EC 6.2.1.22]
citD (QU660_00840): citrate lyase acyl carrier protein [K01646]
QU660_00835: aldolase/citrate lyase family protein [K01644; EC 4.1.3.34]
citF (QU660_00830): citrate lyase subunit alpha [K01643; EC 2.8.3.10]
citX (QU660_00820): citrate lyase holo-[acyl-carrier protein] synthase [K13927; EC 2.7.7.61, 2.4.2.52]
QU660_02185: response regulator [K07703]
QU660_05910: NADP-dependent malic enzyme [K00027; EC 1.1.1.38]
QU660_03220: 2-hydroxycarboxylate transporter family protein [K11616]
QU660_03625: response regulator transcription factor [K07693]
QU660_08975: Flp1 family type IVb pilin [K02651]
QU660_08960: CpaF family protein [K02283; EC 7.4.2.8]
QU660_08965: type II secretion system F family protein [K12510]
QU660_08970: hypothetical protein [K12511]
QU660_03205: glutamine synthetase III [K01915; EC 6.3.1.2]
QU660_00685: acetyl-CoA C-acetyltransferase [K00626; EC 2.3.1.9]
QU660_01910: HAMP domain-containing sensor histidine kinase [K07717; EC 2.7.13.3]
QU660_01915: response regulator [K07719]
glsA (QU660_00990): glutaminase [K01425; EC 3.5.1.2]
QU660_00370: sensor histidine kinase [K07718; EC 2.7.13.3]
QU660_00365: response regulator [K07720]
QU660_01980: low molecular weight protein-tyrosine-phosphatase [K25307; EC 3.1.3.48]
QU660_05010: glycoside hydrolase family 5 protein [K01179; EC 3.2.1.4]
